Chromatin organisation > nucleosome remodeling > ISWI chromatin remodeling complexes > ISWI-CDM complex > component MSI3
Solanum lycopersicum, MapMan bin assignment (PLAZA 5.0)

Identifier: 12.4.2.2.2
Parent bin: Chromatin organisation > nucleosome remodeling > ISWI chromatin remodeling complexes > ISWI-CDM complex

Genes assigned to this bin (1):
- LOC101266569 (WD-40 repeat-containing protein MSI2)
